Pathway: Citrate cycle (TCA cycle) - Candidatus Nanohalobium constans
KEGG pathway ncon00020
Organism: Candidatus Nanohalobium constans (Prokaryotes > Archaea > Nanohalarchaeota > Nanohalobium)
Projected from a reference pathway through KEGG orthologs, so not all of it need apply to this organism.
Class: Metabolism > Carbohydrate metabolism

Pyruvate oxidation, pyruvate => acetyl-CoA (module M00307, complete in this genome)
1. Pyruvate + Thiamin diphosphate => 2-(alpha-Hydroxyethyl)thiamine diphosphate. Pyruvate + Thiamin diphosphate <=> 2-(alpha-Hydroxyethyl)thiamine diphosphate + CO2 (R00014, EC 1.2.4.1). Catalysed by pyruvate dehydrogenase E1 component subunit alpha: pdhA (LC1Nh_0057); pyruvate dehydrogenase E1 component subunit beta: pdhB (LC1Nh_0056).
2. 2-(alpha-Hydroxyethyl)thiamine diphosphate + Enzyme N6-(lipoyl)lysine <=> [Dihydrolipoyllysine-residue acetyltransferase] S-acetyldihydrolipoyllysine + Thiamin diphosphate (R03270, EC 1.2.4.1). Catalysed by pyruvate dehydrogenase E1 component subunit alpha: pdhA; pyruvate dehydrogenase E1 component subunit beta: pdhB.
3. [Dihydrolipoyllysine-residue acetyltransferase] S-acetyldihydrolipoyllysine <=> Acetyl-CoA + Enzyme N6-(dihydrolipoyl)lysine. Acetyl-CoA + Enzyme N6-(dihydrolipoyl)lysine <=> CoA + [Dihydrolipoyllysine-residue acetyltransferase] S-acetyldihydrolipoyllysine (R02569, EC 2.3.1.12). Catalysed by pyruvate dehydrogenase E2 component (dihydrolipoyllysine-residue acetyltransferase): aceF (LC1Nh_0055).
Alternative to steps 1-3: Pyruvate => Acetyl-CoA. Pyruvate + CoA + NAD+ <=> Acetyl-CoA + CO2 + NADH + H+ (R00209, EC 1.2.1.104). Catalysed by pyruvate dehydrogenase E1 component subunit alpha: pdhA; pyruvate dehydrogenase E1 component subunit beta: pdhB; dihydrolipoyl dehydrogenase: lpd (LC1Nh_0054); pyruvate dehydrogenase E2 component (dihydrolipoyllysine-residue acetyltransferase): aceF.
4. Enzyme N6-(dihydrolipoyl)lysine <=> Enzyme N6-(lipoyl)lysine. Enzyme N6-(dihydrolipoyl)lysine + NAD+ <=> Enzyme N6-(lipoyl)lysine + NADH + H+ (R07618, EC 1.8.1.4). Catalysed by dihydrolipoyl dehydrogenase: lpd.

Further reactions
Succinyl-CoA <=> Succinate. ATP + Succinate + CoA <=> ADP + Orthophosphate + Succinyl-CoA (R00405, EC 6.2.1.5). Catalysed by succinyl-CoA synthetase alpha subunit: sucD (LC1Nh_1034).

Modules complete in this genome
Pyruvate oxidation, pyruvate => acetyl-CoA (M00307)
